L-threonine degradation via oxydo-reductase pathway in Labilibaculum filiforme

Class: Amino-acid degradation. Proteins placed by automatic annotation (unreviewed entries).

Sub-pathway: glycine from L-threonine
Step 1 of 2: L-threonine 3-dehydrogenase (EC 1.1.1.103). Genes: tdh (BZG02_10015, A0A2N3HYU8)
  L-threonine + NAD(+) = (2S)-2-amino-3-oxobutanoate + NADH + H(+) [RHEA:13161]
Step 2 of 2: glycine C-acetyltransferase (EC 2.3.1.29). Genes: kbl (BZG02_12085, A0A2N3HWP4)
  glycine + acetyl-CoA = (2S)-2-amino-3-oxobutanoate + CoA [RHEA:20736]
